UMP biosynthesis via de novo pathway in Besnoitia besnoiti

Class: Pyrimidine metabolism. Proteins placed by automatic annotation (unreviewed entries).

Sub-pathway: orotate from (S)-dihydroorotate (quinone route)
Step 1 of 1: dihydroorotate dehydrogenase (quinone) (EC 1.3.5.2). Genes: BESB_016180 (A0A2A9MAA1)
  (S)-dihydroorotate + a quinone = orotate + a quinol [RHEA:30187]

Sub-pathway: UMP from orotate
Step 2 of 2: orotidine-5'-phosphate decarboxylase (EC 4.1.1.23). Genes: BESB_003050 (A0A2A9ML47)
  orotidine 5'-phosphate + H(+) = UMP + CO2 [RHEA:11596]

Not placed at a step:
Other members. Genes: BESB_019220 (A0A2A9M6Q1), BESB_082760 (A0A2A9MBT4), BESB_003030 (A0A2A9MPZ7)
